XMP biosynthesis via de novo pathway in Crenobacter intestini

Class: Purine metabolism. Proteins placed by automatic annotation (unreviewed entries).

Sub-pathway: XMP from IMP
Step 1 of 1: IMP dehydrogenase (EC 1.1.1.205). Genes: guaB (E5K04_03930, A0A4T0V1Y5)
  IMP + NAD(+) + H2O = XMP + NADH + H(+) [RHEA:11708]
